Organism: Actinidia chinensis
Source: MapMan bin assignment (PLAZA 5.0)

Sulphurylase (4):
Actinidia14067, Actinidia05071, Actinidia32274, Actinidia02889

Synthase complex (2):
Actinidia29374, Actinidia20391

MapMan bin: Coenzyme metabolism > molybdenum cofactor biosynthesis > molybdopterin biosynthesis
Identifier: 7.1.2
Parent bin: Coenzyme metabolism > molybdenum cofactor biosynthesis
Child terms with annotated genes: Coenzyme metabolism > molybdenum cofactor biosynthesis > molybdopterin biosynthesis > sulphurylase (CNX5) (4); Coenzyme metabolism > molybdenum cofactor biosynthesis > molybdopterin biosynthesis > molybdopterin synthase complex (2)
